Organism: Colletotrichum spinosum. Proteins placed by automatic annotation (unreviewed entries).

Sub-pathway: (R)-mevalonate from acetyl-CoA
Step 3 of 3: hydroxymethylglutaryl-CoA reductase (NADPH) (EC 1.1.1.34). Genes: HMGR (C8035_v006044, A0A4V3HRT5)
  (R)-mevalonate + 2 NADP(+) + CoA = (3S)-3-hydroxy-3-methylglutaryl-CoA + 2 NADPH + 2 H(+) [RHEA:15989]

Pathway: (R)-mevalonate biosynthesis (metabolic intermediate biosynthesis) in Colletotrichum spinosum.
